UDP-alpha-D-glucuronate biosynthesis in Frankia canadensis

Class: Nucleotide-sugar biosynthesis. Proteins placed by automatic annotation (unreviewed entries).

Sub-pathway: UDP-alpha-D-glucuronate from UDP-alpha-D-glucose
Step 1 of 1: UDP-glucose 6-dehydrogenase (EC 1.1.1.22). Genes: udg (FRACA_1820006, A0A2I2KNS2), FRACA_30093 (A0A2I2KTW2)
  UDP-alpha-D-glucose + 2 NAD(+) + H2O = UDP-alpha-D-glucuronate + 2 NADH + 3 H(+) [RHEA:23596]
